A KEGG organism pathway
Organism: Shouchella clausii (Prokaryotes > Bacteria > Bacilli > Shouchella)
The steps and any description are KEGG's general ones. This genome's genes are matched to them by orthology.

## Reactions
* D-Glucose 1-phosphate => dTDP-glucose. dTTP + D-Glucose 1-phosphate <=> Diphosphate + dTDP-glucose (R02328, EC 2.7.7.24). Catalysed by glucose-1-phosphate thymidylyltransferase: ABC3691.
* dTDP-glucose => dTDP-4-oxo-6-deoxy-D-glucose. dTDP-glucose <=> dTDP-4-oxo-6-deoxy-D-glucose + H2O (R06513, EC 4.2.1.46). Catalysed by dTDP-glucose 4,6-dehydratase: spsJ (ABC3689).

## Compounds on the reference map, across all species
D-Glucose 1-phosphate; dTDP-glucose; dTDP-4-amino-4,6-dideoxy-D-glucose; Acarbose; dTDP-4-oxo-6-deoxy-D-glucose; Validamycin A; 2-epi-5-epi-Valiolone; 2-epi-5-epi-Valiolone 7-phosphate; 5-epi-Valiolone 7-phosphate; 5-epi-Valiolone; 2-Keto-5-epi-valiolone; Valienone; Valienone 7-phosphate; Salbostatin; Cetoniacytone A; Validoxylamine A; alpha-D-Sedoheptulopyranose 7-phosphate; Acarbose 7IV-phosphate; 5-epi-Valiolol 7-phosphate; 1-epi-Valienol 7-phosphate; 1,7-Diphospho-1-epi-valienol; NDP-1-epi-valienol 7-phosphate; dTDP-acarviose-7-phosphate; 1-epi-Valienol 1-phosphate; NDP-1-epi-valienol; Salbostatin 6'-phosphate; Validamine 7-phosphate; Validone 7-phosphate; Validoxylamine A 7'-phosphate; 2-Amino-5-epi-valiolone; 2-Aminovalienone; Cetoniacytone B; Validamycin B; Valienol 1-phosphate; GDP-valienol; Valienol 7-phosphate

The pathway described above: Acarbose and validamycin biosynthesis - Shouchella clausii
KEGG pathway bcl00525
Class: Metabolism > Biosynthesis of other secondary metabolites

## Related pathways
* Pentose phosphate pathway; Amino sugar and nucleotide sugar metabolism
